Erythritol degradation in Halocynthiibacter styelae

Class: Carbohydrate metabolism. Proteins placed by automatic annotation (unreviewed entries).

Member: L-erythrulose-1-phosphate isomerase (EC 5.3.1.33). Genes: tpiA (H1D41_14510, A0A8J7IXU7)
  L-erythrulose 1-phosphate = D-erythrulose 4-phosphate [RHEA:49588]
